Organism: Punica granatum
Source: MapMan bin assignment (PLAZA 5.0)

ETF electron transfer flavoprotein heterodimer (2):
PGR031G3937, PGR083G2407

Electron transfer flavoprotein-ubiquinone oxidoreductase (1):
PGR142G3304

MapMan bin: Amino acid metabolism > degradation > branched-chain amino acid > acyl-CoA dehydrogenase oxidation
Identifier: 4.2.7.8
Parent bin: Amino acid metabolism > degradation > branched-chain amino acid
Child terms with annotated genes: Amino acid metabolism > degradation > branched-chain amino acid > acyl-CoA dehydrogenase oxidation > ETF electron transfer flavoprotein heterodimer (2); Amino acid metabolism > degradation > branched-chain amino acid > acyl-CoA dehydrogenase oxidation > electron transfer flavoprotein-ubiquinone oxidoreductase (ETF-QO) (1)
